EMBL GEMs Haliscomenobacter hydrossis DSM 1100: Nucleotide Salvage Pathway
Organism: Haliscomenobacter hydrossis DSM 1100
93 reactions and 50 genes.
The model file names no subsystems; reactions are grouped by the subsystem or pathway that their identifiers have in BiGG, VMH, KEGG or MetaCyc, so a group may be only a fragment of its pathway.

1. Adenylate kinase (ADK1), EC 2.7.4.3
   AMP + ATP ⇌ 2 ADP  (cytosol)
   Genes: WP_013765366.1

2. Adentylate kinase (GTP) (ADK3), EC 2.7.4.4
   AMP + GTP ⇌ ADP + GDP  (cytosol)
   Genes: WP_013765014.1 or WP_013765366.1

3. Ap4A synthetase (AP4AS), EC 2.7.7
   2 ATP + H+ → P1,P4-Bis(5'-adenosyl) tetraphosphate + Diphosphate  (cytosol)
   Genes: WP_013763735.1

4. Ap4A hydrolase (AP4AH), EC 3.6.1.41
   P1,P4-Bis(5'-adenosyl) tetraphosphate + H2O → 2 ADP + 2 H+  (cytosol)
   Genes: WP_013765572.1 or WP_071889622.1

5. ATP amine hydrolysis (spontaneous) (ATPHs), EC 3.5.4.18
   ATP + H+ + H2O → ITP + Ammonium  (cytosol)
   Genes: none (spontaneous)

6. Adentylate kinase (ITP) (ADK4)
   AMP + ITP ⇌ ADP + IDP  (cytosol)
   Genes: WP_013765366.1

7. Nucleoside-triphosphatase (ITP) (NTP10), EC 3.6.1.5
   H2O + ITP → H+ + IDP + Phosphate  (cytosol)
   Genes: WP_013764465.1

8. Nucleoside triphosphate pyrophosphorylase (itp) (NTPP9), EC 3.6.1.8
   H2O + ITP → H+ + IMP + Diphosphate  (cytosol)
   Genes: WP_013766643.1 or WP_044233350.1

9. 5'-nucleotidase (IMP) (NTD11), EC 3.1.3.5
   H2O + IMP → Inosine + Phosphate  (cytosol)
   Genes: WP_013763879.1 or WP_013767427.1

10. Inosine hydrolase (INSH), EC 3.2.2.8
   H2O + Inosine → Hypoxanthine + D-Ribose  (cytosol)
   Genes: WP_013768459.1

11. Hypoxanthine dehydrogenase (HXAND), EC 1.17.1.4
   H2O + Hypoxanthine + Nicotinamide adenine dinucleotide → H+ + Nicotinamide adenine dinucleotide - reduced + Xanthine  (cytosol)
   Genes: WP_013763189.1 or WP_013767516.1 or WP_013767650.1

12. Purine-nucleoside phosphorylase (Xanthosine) (PUNP7), EC 2.4.2.1
   Phosphate + Xanthosine ⇌ Alpha-D-Ribose 1-phosphate + Xanthine  (cytosol)
   Genes: WP_013764918.1

13. Purine-nucleoside phosphorylase (Adenosine) (PUNP1), EC 2.4.2.1
   Adenosine + Phosphate ⇌ Adenine + Alpha-D-Ribose 1-phosphate  (cytosol)
   Genes: WP_013764918.1

14. Adenine deaminase (ADD), EC 3.5.4.2
   Adenine + H+ + H2O → Hypoxanthine + Ammonium  (cytosol)
   Genes: WP_013765588.1 or WP_013768296.1

15. Hypoxanthine phosphoribosyltransferase (Hypoxanthine) (HXPRT), EC 2.4.2.8
   Hypoxanthine + 5-Phospho-alpha-D-ribose 1-diphosphate → IMP + Diphosphate  (cytosol)
   Genes: WP_013765618.1

16. Purine-nucleoside phosphorylase (Inosine) (PUNP5), EC 2.4.2.15
   Inosine + Phosphate ⇌ Hypoxanthine + Alpha-D-Ribose 1-phosphate  (cytosol)
   Genes: WP_013764918.1

17. Purine-nucleoside phosphorylase (Deoxyinosine) (PUNP6), EC 2.4.2.4
   Deoxyinosine + Phosphate ⇌ 2-Deoxy-D-ribose 1-phosphate + Hypoxanthine  (cytosol)
   Genes: WP_013764918.1

18. Deoxyuridine phosphorylase (DURIPP), EC 2.4.2.4
   Deoxyuridine + Phosphate ⇌ 2-Deoxy-D-ribose 1-phosphate + Uracil  (cytosol)
   Genes: WP_013764918.1

19. Purine-nucleoside phosphorylase (Deoxyadenosine) (PUNP2), EC 2.4.2.1
   Deoxyadenosine + Phosphate ⇌ 2-Deoxy-D-ribose 1-phosphate + Adenine  (cytosol)
   Genes: WP_013764918.1

20. Purine-nucleoside phosphorylase (Deoxyguanosine) (PUNP4), EC 2.4.2.4
   Deoxyguanosine + Phosphate ⇌ 2-Deoxy-D-ribose 1-phosphate + Guanine  (cytosol)
   Genes: WP_013764918.1

21. Guanine phosphoribosyltransferase (GUAPRT), EC 2.4.2.8
   Guanine + 5-Phospho-alpha-D-ribose 1-diphosphate → GMP + Diphosphate  (cytosol)
   Genes: WP_013765618.1

22. Guanylate kinase (GMP:ATP) (GK1), EC 2.7.4.8
   ATP + GMP ⇌ ADP + GDP  (cytosol)
   Genes: WP_013765014.1

23. 5'-nucleotidase (GMP) (NTD9), EC 3.1.3.5
   GMP + H2O → Guanosine + Phosphate  (cytosol)
   Genes: WP_013767427.1 or WP_013768472.1

24. Purine-nucleoside phosphorylase (Guanosine) (PUNP3), EC 2.4.2.15
   Guanosine + Phosphate ⇌ Guanine + Alpha-D-Ribose 1-phosphate  (cytosol)
   Genes: WP_013764918.1

25. Pyrimidine-nucleoside phosphorylase (uracil) (PYNP2r), EC 2.4.2.3
   Phosphate + Uridine ⇌ Alpha-D-Ribose 1-phosphate + Uracil  (cytosol)
   Genes: WP_013762765.1

26. Uracil phosphoribosyltransferase (UPPRT), EC 2.4.2.9
   5-Phospho-alpha-D-ribose 1-diphosphate + Uracil → Diphosphate + UMP  (cytosol)
   Genes: WP_013763453.1 or WP_013767784.1 or WP_044234024.1

27. 5'-nucleotidase (UMP) (NTD2), EC 3.1.3.5
   H2O + UMP → Phosphate + Uridine  (cytosol)
   Genes: WP_013763879.1 or WP_013767427.1 or WP_013768472.1

28. Uridine kinase  ATPUridine (URIK1), EC 2.7.1.48
   ATP + Uridine → ADP + H+ + UMP  (cytosol)
   Genes: WP_013768299.1

29. UMP kinase (UMPK), EC 2.7.4.4
   ATP + UMP ⇌ ADP + UDP  (cytosol)
   Genes: WP_013762639.1 or WP_013765148.1

30. Uridine kinase (GTP:Uridine) (URIK2), EC 2.7.1.48
   GTP + Uridine → GDP + H+ + UMP  (cytosol)
   Genes: WP_013768299.1

31. Xanthine dehydrogenase (XAND), EC 1.17.1.4
   H2O + Nicotinamide adenine dinucleotide + Xanthine → H+ + Nicotinamide adenine dinucleotide - reduced + Urate  (cytosol)
   Genes: WP_013763189.1 or WP_013767516.1 or WP_013767650.1

32. Cytosine deaminase (CSND), EC 3.5.4.1
   Cytosine + H+ + H2O → Ammonium + Uracil  (cytosol)
   Genes: WP_013766854.1

33. Cytidylate kinase (CMP) (CYTK1), EC 2.7.4.25
   ATP + CMP ⇌ ADP + CDP  (cytosol)
   Genes: WP_013762639.1

34. Nucleoside-diphosphate kinase (ATP:CDP) (NDPK3), EC 2.7.4.6
   ATP + CDP ⇌ ADP + CTP  (cytosol)
   Genes: WP_013762826.1

35. Nucleoside-triphosphatase (CTP) (NTP5), EC 3.6.1.5
   CTP + H2O → CDP + H+ + Phosphate  (cytosol)
   Genes: WP_013764465.1

36. Ribonucleoside-diphosphate reductase (CDP) (RNDR3), EC 1.17.4.1
   CDP + Reduced thioredoxin → DCDP + H2O + Oxidized thioredoxin  (cytosol)
   Genes: WP_013764761.1 or WP_013766081.1

37. Cytidylate kinase (dCMP) (CYTK2), EC 2.7.4.25
   ATP + DCMP ⇌ ADP + DCDP  (cytosol)
   Genes: WP_013762639.1

38. Nucleoside-diphosphate kinase (ATP:dCDP) (NDPK7), EC 2.7.4.6
   ATP + DCDP ⇌ ADP + DCTP  (cytosol)
   Genes: WP_013762826.1

39. DCTP deaminase (DCTPD), EC 3.5.4.13
   DCTP + H+ + H2O → DUTP + Ammonium  (cytosol)
   Genes: WP_013764742.1

40. Nucleoside-diphosphate kinase (ATP:dUDP) (NDPK6), EC 2.7.4.6
   ATP + DUDP ⇌ ADP + DUTP  (cytosol)
   Genes: WP_013762826.1

41. Nucleoside triphosphate pyrophosphorylase (dctp) (NTPP3), EC 3.6.1.65
   DCTP + H2O → DCMP + H+ + Diphosphate  (cytosol)
   Genes: WP_013766643.1

42. 5'-nucleotidase (dCMP) (NTD3), EC 3.1.3.89
   DCMP + H2O → Deoxycytidine + Phosphate  (cytosol)
   Genes: WP_013763879.1 or WP_013767427.1 or WP_013768472.1

43. Deoxycytidine deaminase (DCYTD), EC 3.5.4.5
   Deoxycytidine + H+ + H2O → Deoxyuridine + Ammonium  (cytosol)
   Genes: WP_013768665.1

44. Deoxyuridine kinase (ATP:Deoxyuridine) (DURIK1), EC 2.7.1.21
   ATP + Deoxyuridine → ADP + DUMP + H+  (cytosol)
   Genes: WP_013766563.1

45. 5'-nucleotidase (dUMP) (NTD1), EC 3.1.3.89
   DUMP + H2O → Deoxyuridine + Phosphate  (cytosol)
   Genes: WP_013763879.1 or WP_013767427.1 or WP_013768472.1

46. Thymidylate synthase (TMDS), EC 2.1.1.45
   DUMP + 5,10-Methylenetetrahydrofolate → 7,8-Dihydrofolate + DTMP  (cytosol)
   Genes: WP_013766248.1 or WP_013767235.1

47. DTMP kinase (DTMPK), EC 2.7.4.9
   ATP + DTMP ⇌ ADP + DTDP  (cytosol)

48. Nucleoside-diphosphate kinase (ATP:dTDP) (NDPK4), EC 2.7.4.6
   ATP + DTDP ⇌ ADP + DTTP  (cytosol)
   Genes: WP_013762826.1

49. Nucleoside triphosphate pyrophosphorylase (dttp) (NTPP7), EC 3.6.1.19
   DTTP + H2O → DTMP + H+ + Diphosphate  (cytosol)
   Genes: WP_013766643.1

50. 5'-nucleotidase (dTMP) (NTD5), EC 3.1.3.89
   DTMP + H2O → Phosphate + Thymidine  (cytosol)
   Genes: WP_013763879.1 or WP_013767427.1 or WP_013768472.1

51. Thymidine kinase (ATP:thymidine) (TMDK1), EC 2.7.1.21
   ATP + Thymidine → ADP + DTMP + H+  (cytosol)
   Genes: WP_013766563.1

52. Uridylate kinase (dUMP) (URIDK2r), EC 2.7.4.9
   ATP + DUMP ⇌ ADP + DUDP  (cytosol)
   Genes: WP_013762639.1

53. Nucleoside triphosphate pyrophosphorylase (ctp) (NTPP4), EC 3.6.1.8
   CTP + H2O → CMP + H+ + Diphosphate  (cytosol)
   Genes: WP_013766643.1

54. Ribonucleoside triphosphate reductase  CTP (RNTR3), EC 1.17.4.2
   CTP + Reduced thioredoxin → DCTP + H2O + Oxidized thioredoxin  (cytosol)
   Genes: WP_013763058.1

55. Diguanylate cyclase (DGUNC)
   2 GTP → 2 Diphosphate + Cyclic diguanosine monophosphate  (cytosol)
   Genes: WP_013764058.1 or WP_013764060.1 or WP_013764539.1 or WP_013765094.1 or WP_013765132.1 or WP_013767637.1

56. GTP amine hydrolysis (spontaneous) (GTPHs)
   GTP + H+ + H2O → Ammonium + XTP  (cytosol)
   Genes: none (spontaneous)

57. Nucleoside triphosphate pyrophosphorylase (xtp) (NTPP11), EC 3.6.1.66
   H2O + XTP → H+ + Diphosphate + Xanthosine 5'-phosphate  (cytosol)
   Genes: WP_044233350.1

58. 5'-nucleotidase (XMP) (NTD10), EC 3.1.3.5
   H2O + Xanthosine 5'-phosphate → Phosphate + Xanthosine  (cytosol)
   Genes: WP_013763879.1 or WP_013767427.1 or WP_013768472.1

59. Xanthosine hydrolase (XTSNH), EC 3.2.2.1
   H2O + Xanthosine → D-Ribose + Xanthine  (cytosol)
   Genes: WP_013768459.1

60. Linear diguanylate phosphodiesterase (LDGUNPD)
   H2O + 5-Phosphoguanylyl(3->5)guanosine → 2 GMP + H+  (cytosol)

61. Nucleoside-diphosphate kinase (ATP:GDP) (NDPK1), EC 2.7.4.6
   ATP + GDP ⇌ ADP + GTP  (cytosol)
   Genes: WP_013762826.1

62. Nucleoside-diphosphate kinase (ATP:UDP) (NDPK2), EC 2.7.4.6
   ATP + UDP ⇌ ADP + UTP  (cytosol)
   Genes: WP_013762826.1

63. Nucleoside triphosphate pyrophosphorylase (utp) (NTPP8), EC 3.6.1.8
   H2O + UTP → H+ + Diphosphate + UMP  (cytosol)
   Genes: WP_013766643.1

64. Ribonucleoside triphosphate reductase  UTP (RNTR4), EC 1.17.4.2
   Reduced thioredoxin + UTP → DUTP + H2O + Oxidized thioredoxin  (cytosol)
   Genes: WP_013763058.1

65. Nicotinate-nucleotide adenylyltransferase (NNATr), EC 2.7.7.18
   ATP + H+ + Nicotinate D-ribonucleotide ⇌ Deamino-NAD+ + Diphosphate  (cytosol)
   Genes: WP_013765773.1

66. 5'-nucleotidase (CMP) (NTD4), EC 3.1.3.91
   CMP + H2O → Cytidine + Phosphate  (cytosol)
   Genes: WP_013763879.1 or WP_013767427.1 or WP_013768472.1

67. Cytidine deaminase (CYTD), EC 3.5.4.5
   Cytidine + H+ + H2O → Ammonium + Uridine  (cytosol)
   Genes: WP_013768665.1

68. ATP:cytidine 5'-phosphotransferase (CYTDK1), EC 2.7.1.48
   ATP + Cytidine → ADP + CMP + H+  (cytosol)
   Genes: WP_013768299.1

69. Cytidine kinase (GTP) (CYTDK2), EC 2.7.1.48
   Cytidine + GTP → CMP + GDP + H+  (cytosol)
   Genes: WP_013768299.1

70. 5'-nucleotidase (AMP) (NTD7), EC 3.1.3.5
   AMP + H2O → Adenosine + Phosphate  (cytosol)
   Genes: WP_013763879.1 or WP_013767427.1 or WP_013768472.1

71. Adenosine deaminase (ADA), EC 3.5.4.4
   Adenosine + H+ + H2O → Inosine + Ammonium  (cytosol)
   Genes: WP_013768122.1 or WP_013768615.1

72. Adenosine kinase (ADNK1), EC 2.7.1.74
   Adenosine + ATP → ADP + AMP + H+  (cytosol)
   Genes: WP_013764460.1 or WP_013765366.1 or WP_013768408.1

73. Nucleoside-triphosphatase (GTP) (NTP3), EC 3.6.5.6
   GTP + H2O → GDP + H+ + Phosphate  (cytosol)
   Genes: WP_013764465.1

74. Nucleoside triphosphate pyrophosphorylase (gtp) (NTPP2), EC 3.6.1.8
   GTP + H2O → GMP + H+ + Diphosphate  (cytosol)
   Genes: WP_013766643.1 or WP_013768632.1

75. Nucleoside triphosphate pyrophosphorylase (atp) (NTPP6), EC 3.6.1.8
   ATP + H2O → AMP + H+ + Diphosphate  (cytosol)
   Genes: WP_013766643.1

76. Ribonucleoside-diphosphate reductase (ADP) (RNDR1), EC 1.17.4.1
   ADP + Reduced thioredoxin → DADP + H2O + Oxidized thioredoxin  (cytosol)
   Genes: WP_013764761.1 or WP_013766081.1

77. Deoxyadenylate kinase (DADK), EC 2.7.4.3
   ATP + DAMP ⇌ ADP + DADP  (cytosol)
   Genes: WP_013763298.1 or WP_013765366.1

78. Nucleoside-diphosphate kinase (ATP:dADP) (NDPK8), EC 2.7.4.6
   ATP + DADP ⇌ ADP + DATP  (cytosol)
   Genes: WP_013762826.1

79. DATP amine hydrolysis (spontaneous) (DATPHs)
   DATP + H+ + H2O → DITP + Ammonium  (cytosol)
   Genes: none (spontaneous)

80. Nucleoside triphosphate pyrophosphorylase (ditp) (NTPP10), EC 3.6.1.66
   DITP + H2O → DIMP + H+ + Diphosphate  (cytosol)
   Genes: WP_013766643.1 or WP_044233350.1

81. 5'-nucleotidase (dIMP) (NTD12)
   DIMP + H2O → Deoxyinosine + Phosphate  (cytosol)

82. Nucleoside triphosphate pyrophosphorylase (datp) (NTPP5), EC 3.6.1.19
   DATP + H2O → DAMP + H+ + Diphosphate  (cytosol)
   Genes: WP_013766643.1

83. 5'-nucleotidase (dAMP) (NTD6), EC 3.1.3.89
   DAMP + H2O → Deoxyadenosine + Phosphate  (cytosol)
   Genes: WP_013763879.1 or WP_013767427.1 or WP_013768472.1

84. Deoxyadenosine deaminase (DADA), EC 3.5.4.4
   Deoxyadenosine + H+ + H2O → Deoxyinosine + Ammonium  (cytosol)
   Genes: WP_013768122.1 or WP_013768615.1

85. Ribonucleoside-diphosphate reductase (GDP) (RNDR2), EC 1.17.4.1
   GDP + Reduced thioredoxin → DGDP + H2O + Oxidized thioredoxin  (cytosol)
   Genes: WP_013764761.1 or WP_013766081.1

86. Deoxyguanylate kinase (dGMP:ATP) (DGK1), EC 2.7.4.8
   ATP + DGMP ⇌ ADP + DGDP  (cytosol)
   Genes: WP_013765014.1

87. Nucleoside-diphosphate kinase (ATP:dGDP) (NDPK5), EC 2.7.4.6
   ATP + DGDP ⇌ ADP + DGTP  (cytosol)
   Genes: WP_013762826.1

88. Nucleoside triphosphate pyrophosphorylase (dgtp) (NTPP1), EC 3.6.1.19
   DGTP + H2O → DGMP + H+ + Diphosphate  (cytosol)
   Genes: WP_013766643.1 or WP_013768632.1

89. 5'-nucleotidase (dGMP) (NTD8), EC 3.1.3.89
   DGMP + H2O → Deoxyguanosine + Phosphate  (cytosol)
   Genes: WP_013763879.1 or WP_013767427.1 or WP_013768472.1

90. Nucleoside triphosphate tripolyhydrolase (NTPTP1), EC 3.1.5.1
   DGTP + H2O → Deoxyguanosine + Inorganic triphosphate  (cytosol)
   Genes: WP_013769087.1

91. Ribonucleoside-diphosphate reductase (UDP) (RNDR4), EC 1.17.4.1
   Reduced thioredoxin + UDP → DUDP + H2O + Oxidized thioredoxin  (cytosol)
   Genes: WP_013764761.1 or WP_013766081.1

92. Ribonucleoside triphosphate reductase  ATP (RNTR1), EC 1.17.4.2
   ATP + Reduced thioredoxin → DATP + H2O + Oxidized thioredoxin  (cytosol)
   Genes: WP_013763058.1

93. Ribonucleoside triphosphate reductase  GTP (RNTR2), EC 1.17.4.2
   GTP + Reduced thioredoxin → DGTP + H2O + Oxidized thioredoxin  (cytosol)
   Genes: WP_013763058.1